N-acetylneuraminate degradation in Mastacembelus armatus

Class: Amino-sugar metabolism. Proteins placed by automatic annotation (unreviewed entries).

Sub-pathway: D-fructose 6-phosphate from N-acetylneuraminate
Step 4 of 5: N-acetylglucosamine-6-phosphate deacetylase (EC 3.5.1.25). Genes: ENSMAMG00000018999.2 (A0A3Q3N7S5)
  N-acetyl-D-glucosamine 6-phosphate + H2O = D-glucosamine 6-phosphate + acetate [RHEA:22936]

Not placed at a step:
Member: N-acylglucosamine 2-epimerase (EC 5.1.3.8). Genes: ENSMAMG00000015011.2 (A0A3Q3SDB8)
  an N-acyl-D-glucosamine = an N-acyl-D-mannosamine [RHEA:19033]
